Galactose metabolism in Sphingomonas paucimobilis NBRC 13935

Class: Carbohydrate metabolism. Proteins placed by automatic annotation (unreviewed entries).

Member: UDP-glucose 4-epimerase (EC 5.1.3.2). Genes: galE (SP6_18_00240, A0A0C9N1L4)
  UDP-alpha-D-glucose = UDP-alpha-D-galactose [RHEA:22168]
